Pathway: Glutathione metabolism - Ectopseudomonas chengduensis
KEGG pathway pche00480
Organism: Ectopseudomonas chengduensis (Prokaryotes > Bacteria > other Gammaproteobacteria > Ectopseudomonas)
Projected from a reference pathway through KEGG orthologs, so not all of it need apply to this organism.
Class: Metabolism > Metabolism of other amino acids

[Glutathione biosynthesis, glutamate => glutathione (module M00118, complete in this genome)]
Step 1: L-Glutamate => gamma-L-Glutamyl-L-cysteine. ATP + L-Glutamate + L-Cysteine <=> ADP + Orthophosphate + gamma-L-Glutamyl-L-cysteine (R00894, EC 6.3.2.2). Catalysed by glutamate---cysteine ligase: gshA (QYM18_09540); glutamate---cysteine ligase / carboxylate-amine ligase: QYM18_20380.
Step 2: gamma-L-Glutamyl-L-cysteine => Glutathione. ATP + gamma-L-Glutamyl-L-cysteine + Glycine <=> ADP + Orthophosphate + Glutathione (R00497, EC 6.3.2.3). Catalysed by glutathione synthase: gshB (QYM18_09760).

[Further reactions]
- 5-Oxoproline => L-Glutamate. ATP + 5-Oxoproline + 2 H2O <=> ADP + Orthophosphate + L-Glutamate (R00251, EC 3.5.2.9). Catalysed by 5-oxoprolinase (ATP-hydrolysing) subunit A: QYM18_11845, QYM18_23195; 5-oxoprolinase (ATP-hydrolysing) subunit B: QYM18_23200; 5-oxoprolinase (ATP-hydrolysing) subunit C: QYM18_23205.
- NADPH + Glutathione disulfide => NADP+ + Glutathione. 2 Glutathione + NADP+ <=> Glutathione disulfide + NADPH + H+ (R00115, EC 1.8.1.7). Catalysed by glutathione reductase (NADPH): gorA (QYM18_20425).
- Glutathione => Glutathione disulfide. Hydrogen peroxide + 2 Glutathione <=> Glutathione disulfide + 2 H2O (R00274, EC 1.11.1.9). Catalysed by glutathione peroxidase: QYM18_16785, QYM18_22100, QYM18_02740.
- Glutathione => Cys-Gly + L-Glutamate. Glutathione + H2O <=> Cys-Gly + L-Glutamate (R00494, EC 3.4.19.13). Catalysed by gamma-glutamyltranspeptidase / glutathione hydrolase: ggt (QYM18_05530).
- Cys-Gly => Glycine + L-Cysteine. Cys-Gly + H2O <=> L-Cysteine + Glycine (R00899, EC 3.4.11.1, 3.4.11.2). Catalysed by leucyl aminopeptidase: QYM18_01915; aminopeptidase N: pepN (QYM18_23260).
- Glutathione + L-Amino acid => (5-L-Glutamyl)-L-amino acid + Cys-Gly. Glutathione + L-Amino acid <=> Cys-Gly + (5-L-Glutamyl)-L-amino acid (R01262, EC 2.3.2.2). Catalysed by gamma-glutamyltranspeptidase / glutathione hydrolase: ggt.
- RX + Glutathione => R-S-Glutathione. RX + Glutathione <=> Halide + R-S-Glutathione (R03522, EC 2.5.1.18). Catalysed by glutathione S-transferase: QYM18_12505, QYM18_14370, QYM18_17805, QYM18_22075, QYM18_00680, QYM18_01725.
- R-S-Glutathione => R-S-Cysteinylglycine + L-Glutamate. R-S-Glutathione + H2O <=> R-S-Cysteinylglycine + L-Glutamate (R03916, EC 2.3.2.2). Catalysed by gamma-glutamyltranspeptidase / glutathione hydrolase: ggt.
- R-S-Cysteinylglycine => S-Substituted L-cysteine + Glycine. R-S-Cysteinylglycine + H2O <=> S-Substituted L-cysteine + Glycine (R04951, EC 3.4.11.1, 3.4.11.2). Catalysed by leucyl aminopeptidase: QYM18_01915; aminopeptidase N: pepN.
- NADP+ => NADPH. Isocitrate + NADP+ <=> 2-Oxoglutarate + CO2 + NADPH + H+ (R00267, EC 1.1.1.42). Catalysed by isocitrate dehydrogenase: QYM18_18870, icd (QYM18_18875).
- NADP+ => NADPH. beta-D-Glucose 6-phosphate + NADP+ <=> D-Glucono-1,5-lactone 6-phosphate + NADPH + H+ (R02736, EC 1.1.1.363, 1.1.1.49). Catalysed by glucose-6-phosphate 1-dehydrogenase: zwf (QYM18_07090), zwf (QYM18_00195).
- L-Ornithine => Putrescine. L-Ornithine <=> Putrescine + CO2 (R00670, EC 4.1.1.17). Catalysed by ornithine decarboxylase: QYM18_11820.

[Modules complete in this genome]
- Glutathione biosynthesis, glutamate => glutathione (M00118)
